Phenylalanine metabolism in Odoribacter splanchnicus ERR1204067
Subsystem of AGORA2 Odoribacter splanchnicus ERR1204067, a genome-scale metabolic model of Odoribacter splanchnicus ERR1204067, version 2.01. It holds 10 reactions and 11 genes.
Reactions are grouped by the subsystem they have in other AGORA2 strains.

- D-Erythrose 4-phosphate + H2O + Phosphoenolpyruvate => 2-Dehydro-3-deoxy-D-arabino-heptonate 7-phosphate + phosphate in the cytoplasm. 3-deoxy-D-arabino-heptulosonate 7-phosphate synthetase (EC 4.1.2.15), encoded by ERR1204067.contigs.RAST.CDS.3827 and unknown genes.
- 2-Dehydro-3-deoxy-D-arabino-heptonate 7-phosphate => 3-Dehydroquinate + phosphate in the cytoplasm. 3-dehydroquinate synthase (EC 4.2.3.4), encoded by ERR1204067.contigs.RAST.CDS.3723.
- 3-Dehydroquinate => 3-Dehydroshikimate + H2O in the cytoplasm. 3-dehydroquinate dehydratase, irreversible (EC 4.2.1.10), encoded by ERR1204067.contigs.RAST.CDS.779.
- 3-Dehydroshikimate + H+ + NADPH <=> NADP+ + Shikimate in the cytoplasm. shikimate dehydrogenase (EC 1.1.1.25), encoded by ERR1204067.contigs.RAST.CDS.2221.
- ATP + Shikimate => ADP + H+ + Shikimate 5-phosphate in the cytoplasm. shikimate kinase (EC 2.7.1.71), encoded by ERR1204067.contigs.RAST.CDS.2053.
- Phosphoenolpyruvate + Shikimate 5-phosphate <=> 5-O-(1-Carboxyvinyl)-3-phosphoshikimate + phosphate in the cytoplasm. 3-phosphoshikimate 1-carboxyvinyltransferase (EC 2.5.1.19), encoded by ERR1204067.contigs.RAST.CDS.3722.
- 5-O-(1-Carboxyvinyl)-3-phosphoshikimate => chorismate + phosphate in the cytoplasm. chorismate synthase (EC 4.2.3.5), encoded by ERR1204067.contigs.RAST.CDS.1844.
- L-Arogenate + Oxaloacetate <=> L-aspartate + Prephenate in the cytoplasm. L-arogenate:2-oxoglutarate aminotransferase (EC 2.6.1.57), encoded by ERR1204067.contigs.RAST.CDS.3825 or ERR1204067.contigs.RAST.CDS.2971.
- H+ + Prephenate => CO2 + H2O + keto-phenylpyruvate in the cytoplasm. prephenate dehydratase (EC 4.2.1.51), encoded by ERR1204067.contigs.RAST.CDS.3824.
- 2-Oxoglutarate + L-phenylalanine <=> L-glutamate + keto-phenylpyruvate in the cytoplasm. Phenylalanine Transaminase (EC 2.6.1.1, 2.6.1.42, 2.6.1.5, 2.6.1.57, 2.6.1.58, 2.6.1.9), encoded by ERR1204067.contigs.RAST.CDS.3825 or (ERR1204067.contigs.RAST.CDS.1733 and ERR1204067.contigs.RAST.CDS.2971).

Genes: ERR1204067.contigs.RAST.CDS.1844, ERR1204067.contigs.RAST.CDS.3827, ERR1204067.contigs.RAST.CDS.3723, ERR1204067.contigs.RAST.CDS.779, ERR1204067.contigs.RAST.CDS.3825, ERR1204067.contigs.RAST.CDS.2971, ERR1204067.contigs.RAST.CDS.1733, ERR1204067.contigs.RAST.CDS.3824, ERR1204067.contigs.RAST.CDS.3722, ERR1204067.contigs.RAST.CDS.2221, ERR1204067.contigs.RAST.CDS.2053